Organism: Lonicera japonica
Source: MapMan bin assignment (PLAZA 5.0)

3-ketoacyl-CoA reductase (4):
Lj3A1063T60, Lj6A818G46, Lj7A604G60, Lju41A45T59

Enoyl-CoA reductase (2):
Lj1A937T93 Lj8A85T48

Condensing enzyme activities (33):
Lj1P173T10, Lj1P174T6, Lj1P930T50, Lj2A1161G42, Lj2A443T57, Lj2C1161T8, Lj2P1049T9, Lj2P894T7, Lj2P895T19, Lj2P917T45, Lj3A1015T43, Lj3A720T77, Lj3A720T79, Lj3C720T4, Lj3P397T34, Lj4C132T15, Lj4C39T13, Lj4C45T7, Lj4P193T6, Lj5P251T64, Lj6A618G38, Lj6A651T67, Lj6A652T28, Lj6P759T23, Lj7A206G25,
Lj7C13T10, Lj7P385T39, Lj8A531T43, Lj8C34T12, Lj8C34T5, Lj8P616T22, Lj9A604G65, Lj9P306T56

MapMan bin: Lipid metabolism > fatty acid biosynthesis > endoplasmic reticulum-localized fatty acid elongase (FAE) system > fatty acid elongation complex
Identifier: 5.1.6.1
Parent bin: Lipid metabolism > fatty acid biosynthesis > endoplasmic reticulum-localized fatty acid elongase (FAE) system
Child terms with annotated genes: Lipid metabolism > fatty acid biosynthesis > endoplasmic reticulum-localized fatty acid elongase (FAE) system > fatty acid elongation complex > 3-ketoacyl-CoA reductase (KCR) (4); Lipid metabolism > fatty acid biosynthesis > endoplasmic reticulum-localized fatty acid elongase (FAE) system > fatty acid elongation complex > enoyl-CoA reductase (ECR) (2); Lipid metabolism > fatty acid biosynthesis > endoplasmic reticulum-localized fatty acid elongase (FAE) system > fatty acid elongation complex > condensing enzyme activities (33)
